EMBL GEMs Lactobacillus backii TMW 1 1989: Cysteine Metabolism
Organism: Lactobacillus backii TMW 1 1989
10 reactions and 10 genes.
The model file names no subsystems; reactions are grouped by the subsystem or pathway that their identifiers have in BiGG, VMH, KEGG or MetaCyc, so a group may be only a fragment of its pathway.

reaction | equation | compartment | EC | gene rule | PMID
AMPTASECG: Alanyl aminopeptidase (cys-gly) | Cys-Gly + H2O → L-Cysteine + Glycine | cytosol | 3.4.13.18 | AYR53_RS10570 [WP_068224897_1] or AYR53_RS06000 [WP_068281157_1] | -
CYSDSF: Cysteine desulfurase | L-Cysteine → L-Alanine + Sulfur | cytosol | - | AYR53_RS10570 [WP_068224897_1] | -
SADT2: Sulfate adenyltransferase | ATP + GTP + H2O + Sulfate → Adenosine 5'-phosphosulfate + GDP + Phosphate + Diphosphate | cytosol | 2.7.7.4 | tuf [WP_068224739_1] | -
ADSK: Adenylyl-sulfate kinase | Adenosine 5'-phosphosulfate + ATP → ADP + H+ + 3'-Phosphoadenylyl sulfate | cytosol | 2.7.1.25 | AYR53_RS06425 [WP_068222928_1] | -
PAPSR: Phosphoadenylyl-sulfate reductase (thioredoxin) | 3'-Phosphoadenylyl sulfate + Reduced thioredoxin → 2 H+ + Adenosine 3',5'-bisphosphate + Sulfite + Oxidized thioredoxin | cytosol | 1.8.4.8 | trxA [WP_068223376_1] | -
BPNT: 3',5'-bisphosphate nucleotidase | H2O + Adenosine 3',5'-bisphosphate → AMP + Phosphate | cytosol | 3.1.3.7 | - | -
SULR: Sulfite reductase  NADPH2 | 5 H+ + 3 NADPH + Sulfite → 3 H2O + Hydrogen sulfide + 3 NADP+ | cytosol | 1.8.1.2 | AYR53_RS12160 [WP_068225425_1] | -
CYSS: Cysteine synthase | O-Acetyl-L-serine + Hydrogen sulfide → Acetate + L-Cysteine + H+ | cytosol | 2.5.1.65 | AYR53_RS04055 [WP_068225834_1] or AYR53_RS03365 [WP_068477241_1] | -
SERAT: Serine O-acetyltransferase | Acetyl-CoA + L-Serine ⇌ O-Acetyl-L-serine + CoA | cytosol | 2.3.1.30 | epsC [WP_068225861_1] | -
SLCYSS: O-acetyl-L-serine sulfhydrylase | O-Acetyl-L-serine + Thiosulfate → Acetate + S-Sulfo-L-cysteine | cytosol | 2.5.1.47 | AYR53_RS01320 [WP_068222163_1] | -